Pathway: DNA replication - Domibacillus sp. DTU_2020_1001157_1_SI_ALB_TIR_016
KEGG pathway dom03030
Organism: Domibacillus sp. DTU_2020_1001157_1_SI_ALB_TIR_016 (Prokaryotes > Bacteria > Bacilli > Domibacillus)
Derived from the reference map by orthology, which does not show that the pathway is active here.
Class: Genetic Information Processing > Replication and repair

Genes
ligA (RRU94_22865): NAD-dependent DNA ligase LigA [K01972; EC 6.5.1.2]
dnaB (RRU94_08580): replicative DNA helicase [K02314; EC 5.6.2.3]
RRU94_15945: DnaB-like helicase C-terminal domain-containing protein [K02314; EC 5.6.2.3]
dnaG (RRU94_14320): DNA primase [K02316; EC 2.7.7.101]
polA (RRU94_13370): DNA polymerase I [K02335; EC 2.7.7.7]
dnaE (RRU94_13295): DNA polymerase III subunit alpha [K02337; EC 2.7.7.7]
dnaN (RRU94_08445): DNA polymerase III subunit beta [K02338; EC 2.7.7.7]
holA (RRU94_14165): DNA polymerase III subunit delta [K02340; EC 2.7.7.7]
holB (RRU94_08295): DNA polymerase III subunit delta' [K02341; EC 2.7.7.7]
RRU94_20905: exonuclease domain-containing protein [K02342; EC 2.7.7.7]
RRU94_23755: exonuclease domain-containing protein [K02342; EC 2.7.7.7]
dnaX (RRU94_08350): DNA polymerase III subunit gamma/tau [K02343; EC 2.7.7.7]
ssb (RRU94_08545): single-strand DNA-binding protein [K03111]
ssb (RRU94_10020): single-strand DNA-binding protein [K03111]
RRU94_15440: ribonuclease HI family protein [K03469; EC 3.1.26.4]
RRU94_15445: reverse transcriptase-like protein [K03469; EC 3.1.26.4]
RRU94_19710: ribonuclease HII [K03470; EC 3.1.26.4]
rnhC (RRU94_13465): ribonuclease HIII [K03471; EC 3.1.26.4]
RRU94_19435: PolC-type DNA polymerase III [K03763; EC 2.7.7.7]
